Organism: Komagataella pastoris. Proteins placed by automatic annotation (unreviewed entries).

Sub-pathway: N-acetyl-alpha-D-glucosamine 1-phosphate from alpha-D-glucosamine 6-phosphate (route I)
Step 1 of 2: glucosamine-phosphate N-acetyltransferase (EC 2.3.1.4). Genes: ATY40_BA7503262 (A0A1B2JBF6)
  D-glucosamine 6-phosphate + acetyl-CoA = N-acetyl-D-glucosamine 6-phosphate + CoA + H(+) [RHEA:10292]
Step 2 of 2: phosphoacetylglucosamine mutase (EC 5.4.2.3). Genes: PCM1 (ATY40_BA7501481, A0A1B2J7L2)
  N-acetyl-alpha-D-glucosamine 1-phosphate = N-acetyl-D-glucosamine 6-phosphate [RHEA:23804]

Sub-pathway: alpha-D-glucosamine 6-phosphate from D-fructose 6-phosphate
Step 1 of 1: glutamine--fructose-6-phosphate transaminase (isomerizing) (EC 2.6.1.16). Genes: ATY40_BA7502533 (A0A1B2JBR4)
  D-fructose 6-phosphate + L-glutamine = D-glucosamine 6-phosphate + L-glutamate [RHEA:13237]

Pathway: UDP-N-acetyl-alpha-D-glucosamine biosynthesis (nucleotide-sugar biosynthesis) in Komagataella pastoris.
